KDO(2)-lipid A biosynthesis in Franzmannia pantelleriensis

Class: Glycolipid biosynthesis. Proteins placed by automatic annotation (unreviewed entries).

Sub-pathway: KDO(2)-lipid A from CMP-3-deoxy-D-manno-octulosonate and lipid IV(A)
Step 3 of 4: Kdo2-lipid IVA acyltransferase (EC 2.3.1.241). Genes: lpxL (SAMN05192555_102165, A0A1G9GKD6)
  an alpha-Kdo-(2->4)-alpha-Kdo-(2->6)-lipid IVA + a fatty acyl-[ACP] = an alpha-Kdo-(2->4)-alpha-Kdo-(2->6)-(acyl)-lipid IVA + holo-[ACP] [RHEA:69396]

Not placed at a step:
Other members. Genes: acpP (SAMN05192555_107244, A0A1G9NSL8)
